Amino acids and related molecules in Gallibacterium anatis UMN179
Subsystem of EMBL GEMs Gallibacterium anatis UMN179, a genome-scale metabolic model of Gallibacterium anatis UMN179. It holds 4 reactions and 3 genes.
The model file names no subsystems; reactions are grouped by the subsystem or pathway that their identifiers have in BiGG, VMH, KEGG or MetaCyc, so a group may be only a fragment of its pathway.

reaction | equation | compartment | EC | gene rule | PMID
Histidinol phosphate transaminase | L-Glutamate + 3-(Imidazol-4-yl)-2-oxopropyl phosphate -> 2-Oxoglutarate + H+ + L-Histidinol phosphate | cytosol | 2.6.1.9 | WP_013746825.1 | -
O succinylhomoserine lyase  methanethiol | O-Succinyl-L-homoserine + Methanethiol -> H+ + L-Methionine + Succinate | cytosol | 4.2.99.9 | WP_013745327.1 | -
L methionine R oxide  H2O2 | Hydrogen peroxide + L-Methionine -> H2O + L methionine R oxide | cytosol | - | WP_013746950.1 | -
L methionine R oxide reductase  trdrd | Reduced thioredoxin + L methionine R oxide -> H2O + L-Methionine + Oxidized thioredoxin | cytosol | - | WP_013746950.1 | -

Genes: WP_013746825.1, WP_013746950.1, WP_013745327.1